One subsystem of EMBL GEMs Nocardiopsis trehalosi NBRC 14201, a genome-scale metabolic model of Nocardiopsis trehalosi NBRC 14201: 9 reactions and 11 genes.
The model file names no subsystems; reactions are grouped by the subsystem or pathway that their identifiers have in BiGG, VMH, KEGG or MetaCyc, so a group may be only a fragment of its pathway.

1. Acetate kinase, EC 2.7.2.15
   Acetate + ATP <-> Acetyl phosphate + ADP  (cytosol)
   Genes: WP_067966402.1

2. Phosphotransacetylase, EC 2.3.1.8
   Acetyl-CoA + Phosphate <-> Acetyl phosphate + CoA  (cytosol)
   Genes: WP_067966400.1

3. Acetyl-CoA synthetase, EC 6.2.1.1
   Acetate + ATP + CoA -> Acetyl-CoA + AMP + Diphosphate  (cytosol)
   Genes: WP_067962784.1 or WP_067967592.1

4. Alcohol dehydrogenase (ethanol), EC 1.1.1.71
   Ethanol + NAD+ <-> Acetaldehyde + H+ + NADH  (cytosol)
   Genes: WP_067970841.1 or WP_067972824.1

5. D-Lactaldehyde NAD+ oxidoreductase (glutathione-formylating)
   Reduced glutathione + D-Lactaldehyde + NAD+ <-> H+ + (R)-S-Lactoylglutathione + NADH  (cytosol)
   Genes: WP_067972824.1

6. Oxaloacetate decarboxylase, EC 4.1.1.3
   H+ + Oxaloacetate -> CO2 + Pyruvate  (cytosol)
   Genes: WP_067964659.1

7. Pyruvate flavodoxin oxidoreductase, EC 1.2.7.-, 1.2.7.1
   CoA + H+ + Pyruvate + Flavodoxin (oxidized) - obsolete -> Acetyl-CoA + CO2 + Flavodoxin (reduced) - obsolete  (cytosol)
   Genes: WP_067967684.1 and WP_084468967.1

8. Pyruvate Oxidase (2)
   H+ + H2O + 1.5 O2 + Phosphate + Pyruvate -> Acetyl phosphate + CO2 + 2 Hydrogen peroxide  (cytosol)
   Genes: WP_067975631.1

9. Pyruvate decarboxylase, EC 4.1.1.1
   H+ + Pyruvate -> Acetaldehyde + CO2  (cytosol)
   Genes: WP_067966180.1

Subsystem: Pyruvate metabolism